Organism: Brassica napus
Source: MapMan bin assignment (PLAZA 5.0)

Genes assigned to this bin (10):
A01p36740, A02p00920, A03p40270, A05p32230, A10p26460, C01p46650, C02p04940, C03p48970, C05p48770, C09p65600

MapMan bin: External stimuli response > light > UV-B light > transcriptional regulator (HY5)
Identifier: 26.1.3.2
Parent bin: External stimuli response > light > UV-B light
